EMBL GEMs Lysinibacillus manganicus DSM 26584: Tyrosine metabolism
Organism: Lysinibacillus manganicus DSM 26584
3 reactions and 3 genes.
The model file names no subsystems; reactions are grouped by the subsystem or pathway that their identifiers have in BiGG, VMH, KEGG or MetaCyc, so a group may be only a fragment of its pathway.

1. 5 carboxymethyl 2 hydroxymuconate delta isomerase, EC 5.3.3.10
   5-Carboxymethyl-2-hydroxymuconate => 5-Carboxy-2-oxohept-3-enedioate  (cytosol)

2. 2-hydroxyhepta-2,4-diene-1,7-dioate isomerase
   2-Hydroxyhepta-2-4-dienedioate <=> 2-Oxohept-3-ene-1,7-dioate  (cytosol)
   Genes: WP_036182021.1

3. 2-oxo-hept-3-ene-1,7-dioate hydratase, EC 4.2.1.-
   H2O + 2-Oxohept-3-ene-1,7-dioate => 2,4-Dihydroxyhept-2-enedioate  (cytosol)
   Genes: WP_036182743.1 or WP_036190473.1